A KEGG organism pathway
Organism: Rousettus aegyptiacus (Egyptian rousette) (Eukaryotes > Animals > Mammals > Chiroptera)
Derived from the reference map by orthology, which does not show that the pathway is active here.

[Interactions and regulation (reference wiring, genes placed by orthology)]
FJX1 inhibits DCHS1/DCHS2.
DCHS1/DCHS2 binds FAT4.
107519258 [CSNK1E] activates FAT4 by phosphorylation.
LIX1L activates FAT4.
LLGL2/LLGL1 inhibits PRKCI.
PRKCI indirectly activates RASSF2/RASSF4.
RASSF2/RASSF4 inhibits STK3.
STK3 activates LATS2/LATS1 and MOB1A/MOB1B by phosphorylation.
LATS2/LATS1 inhibits YAP1 by phosphorylation.
ACTB/ACTG1 indirectly inhibits LATS2/LATS1.
RERE binds FAT4.
FJX1 activates FAT4.
TP63 activates STK3.
MAPK8/MAPK9/MAPK10 indirectly inhibits LATS2/LATS1.
NF2 binds WWC1.
NF2 activates SAV1.
WWC1 activates SAV1.
The complex of YAP1 + TEAD3 group (TEAD3, TEAD2, TEAD4, TEAD1) induces expression of CCNE2/CCNE1, MYC, WWC1, FJX1, CRB2/CRB1 and WNT1.
CRB2/CRB1 binds CRB2/CRB1.
AJUBA group (AJUBA, LIMD1, WTIP, 107509051 [AJUBA]) inhibits SAV1 and LATS2/LATS1.
LLGL2/LLGL1 indirectly inhibits YAP1.
The complex of TSHZ2/TSHZ1/TSHZ3 + YAP1 induces expression of MYC.

[Genes]
WNT1 (107514294): proto-oncogene Wnt-1 [K03209]
PPP2R1A (107500417): serine/threonine-protein phosphatase 2A 65 kDa regulatory subunit A alpha isoform [K03456]
PPP2R1B (107521184): serine/threonine-protein phosphatase 2A 65 kDa regulatory subunit A beta isoform isoform X1 [K03456]
PARD3 (107520741): partitioning defective 3 homolog isoform X1 [K04237]
PPP2R2B (107500870): serine/threonine-protein phosphatase 2A 55 kDa regulatory subunit B beta isoform isoform X1 [K04354]
PPP2R2A (107515450): serine/threonine-protein phosphatase 2A 55 kDa regulatory subunit B alpha isoform isoform X1 [K04354]
PPP2R2C (107519027): protein phosphatase 2, regulatory subunit B, gamma isoform X1 [K04354]
MYC (107506202): myc proto-oncogene protein [K04377]
PPP2CB (107505807): serine/threonine-protein phosphatase 2A catalytic subunit beta isoform [K04382; EC 3.1.3.16]
PPP2CA (107506800): serine/threonine-protein phosphatase 2A catalytic subunit alpha isoform [K04382; EC 3.1.3.16]
STK3 (107517276): serine/threonine-protein kinase 3 isoform X1 [K04412]
MAPK8 (107509910): mitogen-activated protein kinase 8 isoform X1 [K04440; EC 2.7.11.24]
MAPK9 (107512328): mitogen-activated protein kinase 9 isoform X1 [K04440; EC 2.7.11.24]
MAPK10 (107515392): mitogen-activated protein kinase 10 isoform X1 [K04440; EC 2.7.11.24]
SMAD1 (107520351): mothers against decapentaplegic homolog 1 isoform X1 [K04676]
RERE (107517682): arginine-glutamic acid dipeptide repeats protein [K05628]
ACTB (107515934): actin, cytoplasmic 1 [K05692]
ACTG1 (107520262): actin, cytoplasmic 2 [K05692]
PRKCI (107501405): protein kinase C iota type [K06069; EC 2.7.11.13]
PALS1 (107503256): LOW QUALITY PROTEIN: MAGUK p55 subfamily member 5 [K06091]
PARD6G (107500856): LOW QUALITY PROTEIN: partitioning defective 6 homolog gamma [K06093]
PARD6B (107510342): partitioning defective 6 homolog beta [K06093]
PARD6A (107520321): partitioning defective 6 homolog alpha isoform X1 [K06093]
LLGL2 (107501612): lethal(2) giant larvae protein homolog 2 [K06094]
LLGL1 (107511085): lethal(2) giant larvae protein homolog 1 isoform X1 [K06094]
MPDZ (107519854): multiple PDZ domain protein [K06095]
CCNE2 (107502556): G1/S-specific cyclin-E2 isoform X1 [K06626]
CCNE1 (107515884): G1/S-specific cyclin-E1 [K06626]
YWHAE (107507733): 14-3-3 protein epsilon [K06630]
MOB1A (107502926): MOB kinase activator 1A isoform X1 [K06685]
MOB1B (107504023): MOB kinase activator 1B isoform X1 [K06685]
LATS2 (107514364): serine/threonine-protein kinase LATS2 [K08791; EC 2.7.11.1]
LATS1 (107518457): serine/threonine-protein kinase LATS1 [K08791; EC 2.7.11.1]
107519258: casein kinase I isoform epsilon isoform X1 [K08960; EC 2.7.11.1]
TSHZ2 (107498136): teashirt [K09236]
TSHZ1 (107512634): teashirt [K09236]
TSHZ3 (107521142): teashirt [K09236]
TEAD3 (107497885): transcriptional enhancer factor TEF-5 isoform X1 [K09448]
TEAD2 (107498859): transcriptional enhancer factor TEF-4 isoform X1 [K09448]
TEAD4 (107502697): transcriptional enhancer factor TEF-3 isoform X1 [K09448]
TEAD1 (107505343): transcriptional enhancer factor TEF-1 isoform X1 [K09448]
RASSF2 (107504946): Ras association domain-containing protein 2/4 [K09851]
RASSF4 (107506760): Ras association domain-containing protein 2/4 [K09851]
TP63 (107505907): tumor protein p63 [K10149]
DLG1 (107505282): LOW QUALITY PROTEIN: disks large homolog 1 [K12076]
SCRIB (107507860): protein scribble homolog [K16175]
YWHAQ (107498267): 14-3-3 protein theta [K16197]
YWHAZ (107512228): 14-3-3 protein zeta/delta [K16197]
YWHAB (107514565): 14-3-3 protein beta/alpha [K16197]
DCHS1 (107510101): protocadherin-16/23 [K16507]
DCHS2 (107510765): protocadherin-16/23 [K16507]
FAT4 (107518502): protocadherin Fat 4 [K16669]
LIX1L (107509957): LIX1-like protein [K16673]
FJX1 (107499239): four-jointed box protein 1 [K16674]
ZDHHC18 (107503578): LOW QUALITY PROTEIN: palmitoyltransferase ZDHHC18 [K16675; EC 2.3.1.225]
ZDHHC14 (107519770): probable palmitoyltransferase ZDHHC14 isoform X1 [K16675; EC 2.3.1.225]
LPP (107505903): lipoma-prefererred partner [K16676]
CRB2 (107506655): LOW QUALITY PROTEIN: protein crumbs homolog 2 [K16681]
CRB1 (107520819): protein crumbs homolog 1 [K16681]
AJUBA (107498033): LIM domain-containing protein ajuba [K16682]
107509051: LIM domain-containing protein 1-like [K16682]
LIMD1 (107509087): LIM domain-containing protein 1 [K16682]
WTIP (107521420): LOW QUALITY PROTEIN: Wilms tumor protein 1-interacting protein [K16682]
NF2 (107520479): merlin isoform X1 [K16684]
WWC1 (107514072): protein KIBRA isoform X1 [K16685]
SAV1 (107511444): protein salvador homolog 1 [K16686]
YAP1 (107504642): transcriptional coactivator YAP1 isoform X1 [K16687]
DLG5 (107518068): disks large homolog 5 isoform X1 [K24050]

This pathway is Hippo signaling pathway - fly - Rousettus aegyptiacus (Egyptian rousette).
KEGG pathway ray04391
Class: Environmental Information Processing > Signal transduction
